Aromatic Acid Breakdown in Sebaldella termitidis ATCC 33386
Subsystem of EMBL GEMs Sebaldella termitidis ATCC 33386, a genome-scale metabolic model of Sebaldella termitidis ATCC 33386. It holds 3 reactions and 2 genes.
The model file names no subsystems; reactions are grouped by the subsystem or pathway that their identifiers have in BiGG, VMH, KEGG or MetaCyc, so a group may be only a fragment of its pathway.

reaction | equation | compartment | EC | gene rule | PMID
3HOXPACt2pp: HPA permease | H+ [periplasm] + 3 Hydroxyphenylacetic acid [periplasm] → H+ [cytosol] + 3 Hydroxyphenylacetic acid [cytosol] | several | - | WP_012862626.1 | -
3HPAOX: HPA monooxygenase | H+ + NADH + O2 + 3 Hydroxyphenylacetic acid → H2O + NAD+ + 3-4-Dihydroxyphenylacetate | cytosol | 1.14.14.9 | - | -
PACt1: Phenylacetic acid transport via outer membrane porin | Phenylacetic acid [extracellular space] ⇌ Phenylacetic acid [periplasm] | several | - | WP_012859711.1 | -

Genes: WP_012862626.1, WP_012859711.1